Aromatic amino acid biosynthesis in Lawsonella clevelandensis X1698

Genome GCF_001281505.1 (Actinomycetota); 17 of 23 orthologous groups present.

- AroG2, 3-deoxy-D-arabino-heptulosonate 7-phosphate (DAHP) synthase (COG3200; EC 2.5.1.54): AL705_RS07650 (WP_053962505.1, 461 aa)
- AroB, 3-dehydroquinate synthetase (COG0337; EC 4.2.3.4): AL705_RS00450 (WP_053961333.1, 358 aa)
- AroQ, 3-dehydroquinate dehydratase (COG0757; EC 4.2.1.10): AL705_RS00445 (WP_053961332.1, 143 aa)
- AroE, Shikimate 5-dehydrogenase (COG0169; EC 1.1.1.25): AL705_RS00465 (WP_053961336.1, 271 aa)
- AroK, Shikimate kinase (COG0703; EC 2.7.1.71): AL705_RS00455 (WP_053961334.1, 183 aa)
- AroA, 5-enolpyruvylshikimate-3-phosphate synthase (COG0128; EC 2.5.1.19): AL705_RS06495 (WP_063665782.1, 462 aa)
- AroC, Chorismate synthase (COG0082; EC 4.2.3.5): AL705_RS00460 (WP_053961335.1, 398 aa)
- PheA, Chorismate mutase (COG1605; EC 5.4.99.5): AL705_RS02295 (WP_082345321.1, 114 aa)
- PheA2, Prephenate dehydratase (COG0077; EC 4.2.1.51): AL705_RS04340 (WP_053961969.1, 307 aa)
- TyrA, Prephenate dehydrogenase (COG0287; EC 1.3.1.12): AL705_RS03680 (WP_082345371.1, 305 aa)
- TrpE, Anthranilate/para-aminobenzoate synthases component I (COG0147): AL705_RS05345 (WP_053962136.1, 506 aa), AL705_RS06675 (WP_053962350.1, 874 aa)
- PabA, Anthranilate/para-aminobenzoate synthase component II (glutamine amidotransferase) (COG0512): AL705_RS05350 (WP_053962137.1, 235 aa), AL705_RS06675 (WP_053962350.1, 874 aa)
- TrpD, Anthranilate phosphoribosyltransferase glycosyltransferase domain (COG0547; EC 2.4.2.18): AL705_RS05355 (WP_053962138.1, 340 aa)
- TrpC, Indole-3-glycerol phosphate synthase (COG0134; EC 4.1.1.48): AL705_RS07930 (WP_053962552.1, 269 aa), AL705_RS09110 (WP_082345444.1, 671 aa)
- TrpA, Tryptophan synthase alpha chain (COG0159; EC 4.2.1.20): AL705_RS05365 (WP_082345445.1, 286 aa)
- TrpB, Tryptophan synthase beta chain (COG0133; EC 4.2.1.20): AL705_RS09110 (WP_082345444.1, 671 aa)
- TrpB2, Predicted alternative tryptophan synthase beta-subunit (paralog of TrpB) (COG1350; EC 4.2.1.20): AL705_RS06315 (WP_053962293.1, 439 aa)
Not found in this genome: AroGA (COG2876), AroG1 (COG0722), AroD (COG0710), AroK2 (COG1685), AroH (COG4401), TrpF (COG0135)
